formaldehyde oxidation VII (THF pathway)

Organism: Camptotheca acuminata
Source: CacuminataCyc enzyme list, placed on PMN pathways by enzyme name (computationally predicted pathway/genome database)

Reactions in order:
1. formaldehyde + a tetrahydrofolate => a 5,10-methylenetetrahydrofolate + H2O (EC 2.1.2; RXN-2881; spontaneous)
2. a 5,10-methylenetetrahydrofolate + NADP+ <=> a 5,10-methenyltetrahydrofolate + NADPH (EC 1.5.1.5; METHYLENETHFDEHYDROG-NADP-RXN)
   enzyme: methylenetetrahydrofolate dehydrogenase, encoded by CACGENE19639, CACGENE03146, CACGENE23783, CACGENE23973
3. a 5,10-methenyltetrahydrofolate + H2O <=> an N10-formyltetrahydrofolate + H+ (EC 3.5.4.9; METHENYLTHFCYCLOHYDRO-RXN)
   enzyme: methenyltetrahydrofolate cyclohydrolase, encoded by CACGENE19639, CACGENE03146, CACGENE23783, CACGENE23973
4. an N10-formyltetrahydrofolate + H2O => a tetrahydrofolate + formate + H+ (EC 3.5.1.10; FORMYLTHFDEFORMYL-RXN)
   enzyme: formyltetrahydrofolate deformylase, encoded by CACGENE11791

Genes (5): CACGENE19639, CACGENE03146, CACGENE23783, CACGENE23973, CACGENE11791

Identifier: PWY-7909
Pathway class: Formaldehyde Oxidation
Linked pathways: formate -> formate assimilation into 5,10-methylenetetrahydrofolate -> formate oxidation to CO2
Evidence in the reference record: computational
